Organism: Arabis alpina
Source: PlantRegMap
Method: promoter scan with the factor's binding motif, no further support

Genes with the motif in their promoter (230):
AALP_AA1G036000, AALP_AA1G038700, AALP_AA1G042500, AALP_AA1G042700, AALP_AA1G048600, AALP_AA1G052300, AALP_AA1G063000, AALP_AA1G063200, AALP_AA1G076600, AALP_AA1G082800, AALP_AA1G086000, AALP_AA1G099500, AALP_AA1G106000, AALP_AA1G106300, AALP_AA1G108800, AALP_AA1G124100, AALP_AA1G127900, AALP_AA1G132000, AALP_AA1G142100, AALP_AA1G199200, AALP_AA1G208700, AALP_AA1G213100, AALP_AA1G244000, AALP_AA1G268100, AALP_AA1G270700,
AALP_AA1G274200, AALP_AA1G274900, AALP_AA1G289800, AALP_AA1G293800, AALP_AA1G296300, AALP_AA1G296600, AALP_AA1G301800, AALP_AA1G302100, AALP_AA1G317800, AALP_AA1G318500, AALP_AA1G321200, AALP_AA1G338000, AALP_AA2G010600, AALP_AA2G014200, AALP_AA2G034900, AALP_AA2G039100, AALP_AA2G039600, AALP_AA2G048700, AALP_AA2G055500, AALP_AA2G074100, AALP_AA2G096500, AALP_AA2G101700, AALP_AA2G113600, AALP_AA2G145400, AALP_AA2G190300,
AALP_AA2G198600, AALP_AA2G214200, AALP_AA2G216600, AALP_AA2G218300, AALP_AA2G226600, AALP_AA2G231700, AALP_AA2G236100, AALP_AA2G259800, AALP_AA3G005200, AALP_AA3G012500, AALP_AA3G021500, AALP_AA3G023100, AALP_AA3G044000, AALP_AA3G057100, AALP_AA3G132200, AALP_AA3G153500, AALP_AA3G204600, AALP_AA3G218000, AALP_AA3G236000, AALP_AA3G289800, AALP_AA3G292800, AALP_AA3G327900, AALP_AA3G337600, AALP_AA3G343500, AALP_AA3G349900,
AALP_AA3G374900, AALP_AA4G000100, AALP_AA4G010200, AALP_AA4G057000, AALP_AA4G059100, AALP_AA4G059700, AALP_AA4G095200, AALP_AA4G097000, AALP_AA4G098500, AALP_AA4G113700, AALP_AA4G121200, AALP_AA4G129400, AALP_AA4G160000, AALP_AA4G167900, AALP_AA4G195200, AALP_AA4G196800, AALP_AA4G203600, AALP_AA4G207100, AALP_AA4G210600, AALP_AA4G214800, AALP_AA4G215800, AALP_AA4G227000, AALP_AA4G229400, AALP_AA4G231000, AALP_AA4G236500,
AALP_AA4G237900, AALP_AA4G241700, AALP_AA4G244400, AALP_AA5G017100, AALP_AA5G055500, AALP_AA5G079800, AALP_AA5G084100, AALP_AA5G101800, AALP_AA5G113300, AALP_AA5G128600, AALP_AA5G136900, AALP_AA5G137700, AALP_AA5G139900, AALP_AA5G169200, AALP_AA5G184200, AALP_AA5G194300, AALP_AA5G201000, AALP_AA5G217700, AALP_AA5G220900, AALP_AA5G234200, AALP_AA5G239100, AALP_AA5G248300, AALP_AA5G274300, AALP_AA6G005900, AALP_AA6G006100,
AALP_AA6G013800, AALP_AA6G017200, AALP_AA6G057700, AALP_AA6G071900, AALP_AA6G076400, AALP_AA6G077800, AALP_AA6G099600, AALP_AA6G102800, AALP_AA6G107700, AALP_AA6G134700, AALP_AA6G135700, AALP_AA6G135900, AALP_AA6G138900, AALP_AA6G151300, AALP_AA6G165500, AALP_AA6G168600, AALP_AA6G190600, AALP_AA6G191100, AALP_AA6G195500, AALP_AA6G196900, AALP_AA6G201900, AALP_AA6G217300, AALP_AA6G228300, AALP_AA6G287100, AALP_AA6G318800,
AALP_AA6G329800, AALP_AA6G348000, AALP_AA7G000500, AALP_AA7G004400, AALP_AA7G016400, AALP_AA7G018800, AALP_AA7G025700, AALP_AA7G027000, AALP_AA7G037300, AALP_AA7G051300, AALP_AA7G057800, AALP_AA7G075100, AALP_AA7G078900, AALP_AA7G079300, AALP_AA7G084500, AALP_AA7G094800, AALP_AA7G106000, AALP_AA7G106500, AALP_AA7G115600, AALP_AA7G122200, AALP_AA7G156700, AALP_AA7G181200, AALP_AA7G215500, AALP_AA7G222900, AALP_AA7G238600,
AALP_AA8G013500, AALP_AA8G014700, AALP_AA8G034300, AALP_AA8G039600, AALP_AA8G059300, AALP_AA8G096600, AALP_AA8G100600, AALP_AA8G108700, AALP_AA8G116200, AALP_AA8G126700, AALP_AA8G131800, AALP_AA8G141700, AALP_AA8G142300, AALP_AA8G170900, AALP_AA8G171000, AALP_AA8G203400, AALP_AA8G228500, AALP_AA8G230100, AALP_AA8G265300, AALP_AA8G283200, AALP_AA8G315700, AALP_AA8G354400, AALP_AA8G379000, AALP_AA8G382000, AALP_AA8G403400,
AALP_AA8G404700, AALP_AA8G410900, AALP_AA8G414800, AALP_AA8G416500, AALP_AA8G473200, AALP_AA8G504000, AALP_AAs39075U000100, AALP_AAs39140U000400, AALP_AAs39140U000500, AALP_AAs40221U000100, AALP_AAs41366U000100, AALP_AAs41881U000500, AALP_AAs47184U000200, AALP_AAs50448U000400, AALP_AAs51708U000100, AALP_AAs52336U000200, AALP_AAs52928U000400, AALP_AAs55270U000100, AALP_AAs55428U000500, AALP_AAs56295U000100, AALP_AAs58048U000300, AALP_AAs59151U000100, AALP_AAs60861U000400, AALP_AAs62312U000100, AALP_AAs62367U000300,
AALP_AAs63007U000100, AALP_AAs65172U000100, AALP_AAs66747U000500, AALP_AAs71000U000200, LIP1

Regulon: AALP_AA2G104300 targets
